Chorismate biosynthesis in Acidihalobacter yilgarnensis

Class: Metabolic intermediate biosynthesis. Proteins placed by automatic annotation (unreviewed entries).

Sub-pathway: chorismate from D-erythrose 4-phosphate and phosphoenolpyruvate
Step 1 of 7: 3-deoxy-7-phosphoheptulonate synthase (EC 2.5.1.54). Genes: BI364_14655 (A0A1D8ITL5)
  D-erythrose 4-phosphate + phosphoenolpyruvate + H2O = 7-phospho-2-dehydro-3-deoxy-D-arabino-heptonate + phosphate [RHEA:14717]
Step 2 of 7: 3-dehydroquinate synthase (EC 4.2.3.4). Genes: aroB (BI364_00925, A0A1D8IJW9)
  7-phospho-2-dehydro-3-deoxy-D-arabino-heptonate = 3-dehydroquinate + phosphate [RHEA:21968]
Step 3 of 7: 3-dehydroquinate dehydratase (EC 4.2.1.10). Genes: aroQ (BI364_02545, A0A1D8IKP0)
  3-dehydroquinate = 3-dehydroshikimate + H2O [RHEA:21096]
Step 4 of 7: shikimate dehydrogenase (NADP(+)) (EC 1.1.1.25). Genes: aroE (BI364_00640, A0A1D8IJR2)
  shikimate + NADP(+) = 3-dehydroshikimate + NADPH + H(+) [RHEA:17737]
Step 5 of 7: shikimate kinase (EC 2.7.1.71). Genes: aroK (BI364_00930, A0A1D8IK12)
  shikimate + ATP = 3-phosphoshikimate + ADP + H(+) [RHEA:13121]
Step 7 of 7: chorismate synthase (EC 4.2.3.5). Genes: aroC (BI364_05345, A0A1D8IST0)
  5-O-(1-carboxyvinyl)-3-phosphoshikimate = chorismate + phosphate [RHEA:21020]
